Organism: Pontibaca methylaminivorans. Proteins placed by automatic annotation (unreviewed entries).

Sub-pathway: 2-oxobutanoate from L-threonine
Step 1 of 1: threonine ammonia-lyase (EC 4.3.1.19). Genes: ilvA (SAMN05421849_1341, A0A1R3WQS2)
  L-threonine = 2-oxobutanoate + NH4(+) [RHEA:22108]

Sub-pathway: 2-oxobutanoate from pyruvate
Step 1 of 3: (R)-citramalate synthase (EC 2.3.3.21). Genes: SAMN05421849_0288 (A0A1R3WB05)
  pyruvate + acetyl-CoA + H2O = (3R)-citramalate + CoA + H(+) [RHEA:19045]

Sub-pathway: L-isoleucine from 2-oxobutanoate
Step 1 of 4: acetolactate synthase (EC 2.2.1.6). Genes: SAMN05421849_2233 (A0A1R3X2U0), SAMN05421849_2232 (A0A1R3X2Z3)
  2 pyruvate + H(+) = (2S)-2-acetolactate + CO2 [RHEA:25249]
Step 2 of 4: ketol-acid reductoisomerase (NADP(+)) (EC 1.1.1.86); ketol-acid reductoisomerase [NAD(P)(+)] (EC 1.1.1.383). Genes: ilvC (SAMN05421849_0765, A0A1R3WLN8)
  (2R)-2,3-dihydroxy-3-methylbutanoate + NADP(+) = (2S)-2-acetolactate + NADPH + H(+) [RHEA:22068]
  (2R,3R)-2,3-dihydroxy-3-methylpentanoate + NADP(+) = (S)-2-ethyl-2-hydroxy-3-oxobutanoate + NADPH + H(+) [RHEA:13493]
Step 3 of 4: dihydroxy-acid dehydratase (EC 4.2.1.9). Genes: ilvD (SAMN05421849_1306, A0A1R3WQE2)
  (2R,3R)-2,3-dihydroxy-3-methylpentanoate = (S)-3-methyl-2-oxopentanoate + H2O [RHEA:27694]
  (2R)-2,3-dihydroxy-3-methylbutanoate = 3-methyl-2-oxobutanoate + H2O [RHEA:24809]
Step 4 of 4: branched-chain-amino-acid transaminase (EC 2.6.1.42). Genes: ilvE (SAMN05421849_0621, A0A1R3WGD3)
  L-valine + 2-oxoglutarate = 3-methyl-2-oxobutanoate + L-glutamate [RHEA:24813]
  L-leucine + 2-oxoglutarate = 4-methyl-2-oxopentanoate + L-glutamate [RHEA:18321]
  L-isoleucine + 2-oxoglutarate = (S)-3-methyl-2-oxopentanoate + L-glutamate [RHEA:24801]

Pathway: L-isoleucine biosynthesis (amino-acid biosynthesis) in Pontibaca methylaminivorans.
